Valine, leucine, and isoleucine metabolism in Kushneria marisflavi SW32
Subsystem of EMBL GEMs Kushneria marisflavi SW32, a genome-scale metabolic model of Kushneria marisflavi SW32. It holds 15 reactions and 12 genes.
The model file names no subsystems; reactions are grouped by the subsystem or pathway that their identifiers have in BiGG, VMH, KEGG or MetaCyc, so a group may be only a fragment of its pathway.

- H+ + 2 Pyruvate => (S)-2-Acetolactate + CO2 in the cytosol. Acetolactate synthase (EC 2.2.1.6), encoded by WP_086621987.1 and WP_086899743.1.
- (R)-2,3-Dihydroxy-3-methylbutanoate + NADP+ <=> (S)-2-Acetolactate + H+ + NADPH in the cytosol. Ketol-acid reductoisomerase (2,3-dihydroxy-3-methylbutanoate) (EC 1.1.1.86), encoded by WP_086899742.1.
- (R)-2,3-Dihydroxy-3-methylbutanoate => 3-Methyl-2-oxobutanoate + H2O in the cytosol. Dihydroxy-acid dehydratase (2,3-dihydroxy-3-methylbutanoate) (EC 4.2.1.9), encoded by WP_086901736.1.
- 3-Methyl-2-oxobutanoate + Acetyl-CoA + H2O => 3-Carboxy-3-hydroxy-4-methylpentanoate + CoA + H+ in the cytosol. 2-isopropylmalate synthase (EC 2.3.3.13), encoded by WP_086899225.1.
- 2-Isopropylmaleate + H2O <=> 3-Carboxy-3-hydroxy-4-methylpentanoate in the cytosol. 2-isopropylmalate hydratase (EC 4.2.1.33), encoded by WP_086899193.1 and WP_086899194.1.
- 2-Oxoglutarate + L-Valine <=> 3-Methyl-2-oxobutanoate + L-Glutamate in the cytosol. Valine transaminase (EC 2.6.1.6), encoded by WP_086899723.1.
- 2-Oxoglutarate + L-Isoleucine <=> (S)-3-Methyl-2-oxopentanoate + L-Glutamate in the cytosol. Isoleucine transaminase (EC 2.6.1.42), encoded by WP_086899723.1.
- 2-Oxoglutarate + L-Leucine <=> 4-Methyl-2-oxopentanoate + L-Glutamate in the cytosol. Leucine transaminase (EC 2.6.1.67), encoded by WP_086899723.1.
- 3-Carboxy-2-hydroxy-4-methylpentanoate + NAD+ => 3-Carboxy-4-methyl-2-oxopentanoate + H+ + NADH in the cytosol. 3-isopropylmalate dehydrogenase (EC 1.1.1.85), encoded by WP_086899191.1.
- 3-Carboxy-4-methyl-2-oxopentanoate + H+ => 4-Methyl-2-oxopentanoate + CO2 in the cytosol. 2-Oxo-4-methyl-3-carboxypentanoate decarboxylation (EC 1.1.1.85), spontaneous (no gene).
- 3-Carboxy-2-hydroxy-4-methylpentanoate <=> 2-Isopropylmaleate + H2O in the cytosol. 3-isopropylmalate dehydratase (EC 4.2.1.33), encoded by WP_086899193.1 and WP_086899194.1.
- L-Threonine => 2-Oxobutanoate + Ammonium in the cytosol. L-threonine deaminase (EC 4.3.1.19), encoded by WP_086900525.1 or WP_086900963.1 or WP_086901774.1.
- 2-Oxobutanoate + H+ + Pyruvate => (S)-2-Aceto-2-hydroxybutanoate + CO2 in the cytosol. 2-aceto-2-hydroxybutanoate synthase (EC 2.2.1.6), encoded by WP_086621987.1 and WP_086899743.1.
- (S)-2-Aceto-2-hydroxybutanoate + H+ + NADPH <=> (R)-2,3-Dihydroxy-3-methylpentanoate + NADP+ in the cytosol. Ketol-acid reductoisomerase (2-Acetolactate) (EC 1.1.1.86), encoded by WP_086899742.1.
- (R)-2,3-Dihydroxy-3-methylpentanoate => (S)-3-Methyl-2-oxopentanoate + H2O in the cytosol. Dihydroxy-acid dehydratase (2,3-dihydroxy-3-methylpentanoate) (EC 4.2.1.9), encoded by WP_086901736.1.